MapMan bin: Protein translocation > chloroplast > thylakoid membrane SRP insertion system > SRP43-SRP54 transit complex
Species: Trifolium pratense
Database: MapMan bin assignment (PLAZA 5.0)
Identifier: 23.1.7.3
Parent bin: Protein translocation > chloroplast > thylakoid membrane SRP insertion system
Child terms with annotated genes: Protein translocation > chloroplast > thylakoid membrane SRP insertion system > SRP43-SRP54 transit complex > component cpSRP43 (1); Protein translocation > chloroplast > thylakoid membrane SRP insertion system > SRP43-SRP54 transit complex > component cpSRP54 (1)

Protein translocation > chloroplast > thylakoid membrane SRP insertion system > SRP43-SRP54 transit complex > component cpSRP43 (1):
- TPR.G17168

Protein translocation > chloroplast > thylakoid membrane SRP insertion system > SRP43-SRP54 transit complex > component cpSRP54 (1):
TPR.G23362
